Arginine degradation

Organism: Hordeum vulgare
Source: Plant Reactome R-HVU-1119289; GO: obsolete L-arginine catabolic process to proline via ornithine (GO:0010121)

Inferred computationally, by protein orthology, from the curated rice pathway; names of forms and residue numbers follow that pathway's proteins.

Part of: Amino acid biosynthesis

Steps, following the curated links (steps without a link are placed after those that make their inputs):

(1) Conversion of arginine to ornithine
H2O + L-Arg -> Urea + L-Orn
Location: mitochondrial matrix
Enzyme or catalyst: LOC123424403, arginase activity (EC 3.5.3.1)
Where:
  L-Arg = L-argininium(1+)
  L-Orn = L-ornithinium(1+)
Leads to: step 2

(2) Conversion of ornithine to glutamate g-semialdehyde
L-Orn + 2OG -> L-Glu5S + L-Glu
Location: mitochondrial matrix
Enzyme or catalyst: LOC123452113, L-ornithine transaminase activity (EC 2.6.1.13)
Where:
  2OG = 2-oxoglutarate(2-)
  L-Glu5S = L-glutamic 5-semialdehyde zwitterion
  L-Glu = L-glutamate(1-)

(3) Conversion of P5C to L-Pro
1PYR-5COOH + NAD(P)H + H+ -> L-Pro + NAD(P)+
Location: cytosol
Enzyme or catalyst: LOC123445483, pyrroline-5-carboxylate reductase activity (EC 1.5.1.2)
Where:
  1PYR-5COOH = (S)-1-pyrroline-5-carboxylate
  L-Pro = L-proline zwitterion

(4) Conversion of P5C to glutamate
1PYR-5COOH + NAD+ -> NADH + H+ + L-Glu
Location: mitochondrial matrix
Enzyme or catalyst: LOC123448360, L-glutamate gamma-semialdehyde dehydrogenase (NAD+) activity (EC 1.2.1.88)

Members (4): LOC123424403, LOC123445483, LOC123448360, LOC123452113